MapMan bin: Chromatin organisation > post-translational histone modification > histone acetylation > NuA4 histone acetyltransferase complex > assembly platform > assembly platform component TRA1
Species: Oryza alta
Database: MapMan bin assignment (PLAZA 5.0)
Identifier: 12.3.1.1.2.2
Parent bin: Chromatin organisation > post-translational histone modification > histone acetylation > NuA4 histone acetyltransferase complex > assembly platform

Genes assigned to this bin (2):
- GWHGAZTO045335
- GWHGAZTO092828
